5-phospho-alpha-D-ribose 1-diphosphate biosynthesis in Peptoniphilus faecalis

Class: Metabolic intermediate biosynthesis. Proteins placed by automatic annotation (unreviewed entries).

Other members. Genes: prs (HKO22_09435, A0ACD6AZB1)
